Glycerophospholipid metabolism in Corynebacterium urealyticum DSM 7109
Subsystem of EMBL GEMs Corynebacterium urealyticum DSM 7109, a genome-scale metabolic model of Corynebacterium urealyticum DSM 7109. It holds 36 reactions and 5 genes.
The model file names no subsystems; reactions are grouped by the subsystem or pathway that their identifiers have in BiGG, VMH, KEGG or MetaCyc, so a group may be only a fragment of its pathway.

- 2-Acyl-sn-glycero-3-phosphoethanolamine (n-C12:0) + ATP + Dodecanoate (n-C12:0) → AMP + Phosphatidylethanolamine (didodecanoyl, n-C12:0) + Diphosphate in the cytosol. 2-acyl-glycerophospho-ethanolamine acyltransferase (n-C12:0), no gene assigned.
- 2-Acyl-sn-glycero-3-phosphoethanolamine (n-C14:0) + ATP + Tetradecanoate (n-C14:0) → AMP + Phosphatidylethanolamine (ditetradecanoyl, n-C14:0) + Diphosphate in the cytosol. 2-acyl-glycerophospho-ethanolamine acyltransferase (n-C14:0), no gene assigned.
- 2-Acyl-sn-glycero-3-phosphoethanolamine (n-C14:1) + ATP + Tetradecenoate (n-C14:1) → AMP + Phosphatidylethanolamine (ditetradec-7-enoyl, n-C14:1) + Diphosphate in the cytosol. 2-acyl-glycerophospho-ethanolamine acyltransferase (n-C14:1), no gene assigned.
- 2-Acyl-sn-glycero-3-phosphoethanolamine (n-C16:0) + ATP + Hexadecanoate (n-C16:0) → AMP + Phosphatidylethanolamine (dihexadecanoyl, n-C16:0) + Diphosphate in the cytosol. 2-acyl-glycerophospho-ethanolamine acyltransferase (n-C16:0) (EC 2.3.1.40), no gene assigned.
- 2-Acyl-sn-glycero-3-phosphoethanolamine (n-C16:1) + ATP + Hexadecenoate (n-C16:1) → AMP + Phosphatidylethanolamine (dihexadec-9enoyl, n-C16:1) + Diphosphate in the cytosol. 2-acyl-glycerophospho-ethanolamine acyltransferase (n-C16:1), no gene assigned.
- 2-Acyl-sn-glycero-3-phosphoethanolamine (n-C18:0) + ATP + Octadecanoate (n-C18:0) → AMP + Phosphatidylethanolamine (dioctadecanoyl, n-C18:0) + Diphosphate in the cytosol. 2-acyl-glycerophospho-ethanolamine acyltransferase (n-C18:0) (EC 2.3.1.40), no gene assigned.
- 2-Acyl-sn-glycero-3-phosphoethanolamine (n-C18:1) + ATP + Octadecenoate (n-C18:1) → AMP + Phosphatidylethanolamine (dioctadec-11-enoyl, n-C18:1) + Diphosphate in the cytosol. 2-acyl-glycerophospho-ethanolamine acyltransferase (n-C18:1), no gene assigned.
- 2-Acyl-sn-glycero-3-phosphoglycerol (n-C12:0) + ATP + Dodecanoate (n-C12:0) → AMP + Phosphatidylglycerol (didodecanoyl, n-C12:0) + Diphosphate in the cytosol. 2-acyl-glycerophospho-glycerol acyltransferase (n-C12:0), no gene assigned.
- 2-Acyl-sn-glycero-3-phosphoglycerol (n-C14:0) + ATP + Tetradecanoate (n-C14:0) → AMP + Phosphatidylglycerol (ditetradecanoyl, n-C14:0) + Diphosphate in the cytosol. 2-acyl-glycerophospho-glycerol acyltransferase (n-C14:0), no gene assigned.
- 2-Acyl-sn-glycero-3-phosphoglycerol (n-C14:1) + ATP + Tetradecenoate (n-C14:1) → AMP + Phosphatidylglycerol (ditetradec-7-enoyl, n-C14:1) + Diphosphate in the cytosol. 2-acyl-glycerophospho-glycerol acyltransferase (n-C14:1), no gene assigned.
- 2-Acyl-sn-glycero-3-phosphoglycerol (n-C16:1) + ATP + Hexadecenoate (n-C16:1) → AMP + Phosphatidylglycerol (dihexadec-9-enoyl, n-C16:1) + Diphosphate in the cytosol. 2-acyl-glycerophospho-glycerol acyltransferase (n-C16:1), no gene assigned.
- 2-Acyl-sn-glycero-3-phosphoglycerol (n-C18:0) + ATP + Octadecanoate (n-C18:0) → AMP + Phosphatidylglycerol (dioctadecanoyl, n-C18:0) + Diphosphate in the cytosol. 2-acyl-glycerophospho-glycerol acyltransferase (n-C18:0), no gene assigned.
- 2-Acyl-sn-glycero-3-phosphoglycerol (n-C18:1) + ATP + Octadecenoate (n-C18:1) → AMP + Phosphatidylglycerol (dioctadec-11-enoyl, n-C18:1) + Diphosphate in the cytosol. 2-acyl-glycerophospho-glycerol acyltransferase (n-C18:1), no gene assigned.
- 1,2-Diacyl-sn-glycerol (dihexadecanoyl, n-C16:0) + ATP → ADP + H+ + 1,2-dihexadecanoyl-sn-glycerol 3-phosphate in the cytosol. Diacylglycerol kinase (n-C16:0) (EC 2.7.1.107), no gene assigned.
- CTP + H+ + 1,2-dihexadecanoyl-sn-glycerol 3-phosphate → CDP-1,2-dihexadecanoylglycerol + Diphosphate in the cytosol. CDP-diacylglycerol synthetase (n-C16:0) (EC 2.7.7.41), encoded by CKV82_RS01260.
- CDP-1,2-dihexadecanoylglycerol + Glycerol 3-phosphate → CMP + H+ + Phosphatidylglycerophosphate (dihexadecanoyl, n-C16:0) in the cytosol. Phosphatidylglycerol synthase (n-C16:0) (EC 2.7.8.5), encoded by pgsA.
- Sn-Glycero-3-phosphoethanolamine + H2O → Ethanolamine + Glycerol 3-phosphate + H+ in the cytosol. Glycerophosphodiester phosphodiesterase (Glycerophosphoethanolamine) (EC 3.1.4.46), encoded by WP_012359390.1.
- Glycerol 3-phosphate + NAD+ ⇌ Dihydroxyacetone phosphate + H+ + NADH in the cytosol. Glycerol-3-phosphate dehydrogenase (NAD) (EC 1.1.1.94), encoded by CKV82_RS01040.
- H2O + Phosphatidylglycerophosphate (dihexadecanoyl, n-C16:0) → Phosphatidylglycerol (dihexadecanoyl, n-C16:0) + Phosphate in the periplasm. Phosphatidylglycerol phosphate phosphatase (periplasm, n-C16:0) (EC 3.1.3.27), no gene assigned.
- 2 Phosphatidylglycerol (dihexadecanoyl, n-C16:0) ⇌ Cardiolipin (tetrahexadecanoyl, n-C16:0) + Glycerol in the periplasm. Cardiolipin synthase (periplasmic, n-C16:0), encoded by cls.
- Cardiolipin (tetrahexadecanoyl, n-C16:0) + H2O → H+ + 1,2-dihexadecanoyl-sn-glycerol 3-phosphate + Phosphatidylglycerol (dihexadecanoyl, n-C16:0) in the periplasm. Cardiolipin hydrolase (periplasm, n-C16:0), no gene assigned.
- H2O + 1,2-dihexadecanoyl-sn-glycerol 3-phosphate → 1,2-Diacyl-sn-glycerol (dihexadecanoyl, n-C16:0) + Phosphate in the periplasm. Phosphatidate phosphatase (periplasmic, n-C16:0) (EC 3.1.3.4), no gene assigned.
- H2O + Phosphatidylethanolamine (didodecanoyl, n-C12:0) → 2-Acyl-sn-glycero-3-phosphoethanolamine (n-C12:0) + Dodecanoate (n-C12:0) + H+ in the periplasm. Phospholipase A1 (phosphatidylethanolamine, n-C12:0) (periplasm), no gene assigned.
- H2O + Phosphatidylethanolamine (ditetradecanoyl, n-C14:0) → 2-Acyl-sn-glycero-3-phosphoethanolamine (n-C14:0) + H+ + Tetradecanoate (n-C14:0) in the periplasm. Phospholipase A1 (phosphatidylethanolamine, n-C14:0) (periplasm), no gene assigned.
- H2O + Phosphatidylethanolamine (ditetradec-7-enoyl, n-C14:1) → 2-Acyl-sn-glycero-3-phosphoethanolamine (n-C14:1) + H+ + Tetradecenoate (n-C14:1) in the periplasm. Phospholipase A1 (phosphatidylethanolamine, n-C14:1) (periplasm), no gene assigned.
- H2O + Phosphatidylethanolamine (dihexadecanoyl, n-C16:0) → 2-Acyl-sn-glycero-3-phosphoethanolamine (n-C16:0) + H+ + Hexadecanoate (n-C16:0) in the periplasm. Phospholipase A1 (phosphatidylethanolamine, n-C16:0) (periplasm) (EC 3.1.1.32), no gene assigned.
- H2O + Phosphatidylethanolamine (dihexadec-9enoyl, n-C16:1) → 2-Acyl-sn-glycero-3-phosphoethanolamine (n-C16:1) + H+ + Hexadecenoate (n-C16:1) in the periplasm. Phospholipase A1 (phosphatidylethanolamine, n-C16:1) (periplasm), no gene assigned.
- H2O + Phosphatidylethanolamine (dioctadecanoyl, n-C18:0) → 2-Acyl-sn-glycero-3-phosphoethanolamine (n-C18:0) + H+ + Octadecanoate (n-C18:0) in the periplasm. Phospholipase A1 (phosphatidylethanolamine, n-C18:0) (periplasm) (EC 3.1.1.32), no gene assigned.
- H2O + Phosphatidylethanolamine (dioctadec-11-enoyl, n-C18:1) → 2-Acyl-sn-glycero-3-phosphoethanolamine (n-C18:1) + H+ + Octadecenoate (n-C18:1) in the periplasm. Phospholipase A1 (phosphatidylethanolamine, n-C18:1) (periplasm), no gene assigned.
- H2O + Phosphatidylglycerol (didodecanoyl, n-C12:0) → 2-Acyl-sn-glycero-3-phosphoglycerol (n-C12:0) + Dodecanoate (n-C12:0) + H+ in the periplasm. Phospholipase A1 (phosphatidylglycerol, n-C12:0) (periplasm), no gene assigned.
- H2O + Phosphatidylglycerol (ditetradecanoyl, n-C14:0) → 2-Acyl-sn-glycero-3-phosphoglycerol (n-C14:0) + H+ + Tetradecanoate (n-C14:0) in the periplasm. Phospholipase A1 (phosphatidylglycerol, n-C14:0) (periplasm), no gene assigned.
- H2O + Phosphatidylglycerol (ditetradec-7-enoyl, n-C14:1) → 2-Acyl-sn-glycero-3-phosphoglycerol (n-C14:1) + H+ + Tetradecenoate (n-C14:1) in the periplasm. Phospholipase A1 (phosphatidylglycerol, n-C14:1) (periplasm), no gene assigned.
- H2O + Phosphatidylglycerol (dihexadec-9-enoyl, n-C16:1) → 2-Acyl-sn-glycero-3-phosphoglycerol (n-C16:1) + H+ + Hexadecenoate (n-C16:1) in the periplasm. Phospholipase A1 (phosphatidylglycerol, n-C16:1) (periplasm), no gene assigned.
- H2O + Phosphatidylglycerol (dioctadecanoyl, n-C18:0) → 2-Acyl-sn-glycero-3-phosphoglycerol (n-C18:0) + H+ + Octadecanoate (n-C18:0) in the periplasm. Phospholipase A1 (phosphatidylglycerol, n-C18:0) (periplasm), no gene assigned.
- H2O + Phosphatidylglycerol (dioctadec-11-enoyl, n-C18:1) → 2-Acyl-sn-glycero-3-phosphoglycerol (n-C18:1) + H+ + Octadecenoate (n-C18:1) in the periplasm. Phospholipase A1 (phosphatidylglycerol, n-C18:1) (periplasm), no gene assigned.
- 5 H+ + 3 NADH + Sulfite → 3 H2O + Hydrogen sulfide + 3 NAD+ in the cytosol. Sulfite reductase, no gene assigned.

Genes: cls, CKV82_RS01260, CKV82_RS01040, WP_012359390.1, pgsA